Regulon: 478447 targets
Species: Arabidopsis lyrata
Database: PlantRegMap
Method: promoter scan with the factor's binding motif, no further support

Genes with the motif in their promoter (1174):
482627, 352550, 481204, 931052, 949962, 349529, 944602, 492693, 491252, 936294, 908019, 947151, 910236, 478971, 890292, 485957, 919270, 357183, 952352, 478855, 887377, 912837, 483894, 936985, 897023,
475877, 929977, 473787, 947711, 947898, 324508, 487706, 491007, 338567, 326319, 925328, 937723, 483095, 491792, 900413, 317083, 922420, 483392, 489577, 927017, 927953, 489205, 906657, 480239, 486651,
920395, 912827, 335100, 900998, 951681, 922942, 897115, 478116, 897247, 482493, 921847, 486774, 921722, 906015, 915648, 890869, 907764, 929066, 914702, 348673, 935495, 907131, 496512, 926802, 487659,
941802, 359609, 483908, 915597, 337685, 495247, 350428, 496951, 946418, 887404, 329472, 924080, 917300, 951102, 334563, 936456, 896735, 932067, 942841, 923726, 930517, 913424, 895931, 945405, 936786,
490353, 938922, 900701, 475455, 907470, 333044, 485314, 887923, 482682, 907632, 482603, 487374, 492692, 901651, 346572, 473523, 486830, 932927, 489362, 354506, 926503, 470251, 952606, 946710, 900542,
479938, 941473, 946959, 933167, 485125, 492244, 939900, 317082, 944508, 929328, 493935, 950858, 344504, 493991, 315689, 481274, 915082, 479266, 485609, 944554, 472526, 927052, 470757, 496651, 923116,
478100, 315473, 341959, 493473, 471447, 336806, 944766, 887593, 480308, 351449, 907180, 923253, 343146, 944393, 941395, 337343, 924530, 907564, 932325, 940920, 936994, 477952, 480760, 941065, 491956,
328525, 930296, 894259, 349470, 471112, 920833, 948943, 923008, 905565, 336237, 947025, 906155, 897340, 356728, 318024, 943323, 482319, 948445, 893002, 478737, 322480, 471138, 922237, 490115, 900835,
324433, 495067, 343200, 948509, 933612, 900118, 348107, 942361, 919223, 480853, 948148, 940144, 473850, 480132, 913071, 480542, 490426, 916250, 481034, 898355, 927413, 911955, 478211, 932931, 920108,
474106, 480956, 479008, 322690, 924499, 327146, 470513, 923023, 920218, 904239, 896158, 913410, 471257, 944170, 950009, 900387, 912370, 474342, 950541, 475671, 471685, 359313, 929506, 946451, 476787,
486264, 497456, 489947, 942945, 923704, 482086, 951906, 492228, 931168, 903959, 913806, 930770, 489724, 481807, 899926, 925429, 491582, 479200, 493944, 474271, 887794, 902806, 928432, 479732, 490032,
905989, 351609, 900571, 314745, 477288, 494406, 340511, 944439, 930544, 934357, 495771, 485482, 922213, 929682, 485127, 936938, 490036, 478464, 926279, 330612, 477352, 473107, 950348, 938442, 951726,
331373, 896474, 494572, 354767, 907771, 887595, 487036, 940881, 907221, 492752, 945554, 887724, 890387, 895265, 925144, 494667, 923752, 910878, 928208, 922161, 893746, 947636, 891325, 929099, 922318,
899199, 486728, 483695, 923150, 944176, 923366, 488030, 903004, 314370, 326528, 331179, 479691, 347077, 496047, 905006, 918672, 481556, 923090, 933503, 929442, 323669, 318717, 928875, 488480, 356885,
475826, 358267, 472318, 939607, 922711, 486581, 911684, 948527, 934018, 492258, 496480, 942130, 929976, 891336, 930742, 325054, 486213, 922345, 496148, 484003, 894292, 477318, 358770, 928358, 914803,
949060, 482548, 943255, 913606, 952185, 932896, 889070, 899104, 930229, 952585, 951503, 930261, 933654, 477298, 936798, 470202, 495114, 899744, 930269, 926836, 936805, 323007, 916639, 932660, 945158,
897634, 915117, 476515, 900218, 482095, 496910, 479724, 487167, 936864, 943163, 486840, 353623, 496513, 943755, 930710, 483830, 952442, 891841, 347079, 486769, 925641, 941719, 945138, 475086, 927619,
905056, 906268, 478254, 495848, 471708, 354244, 930418, 486867, 496643, 471306, 938835, 914269, 323833, 491124, 488788, 358754, 944715, 939636, 316721, 477426, 317898, 338633, 927706, 936005, 933450,
326334, 913964, 910977, 345468, 487553, 925517, 895426, 322676, 494332, 495211, 350029, 339044, 909433, 489783, 947478, 477351, 899620, 340505, 487277, 342687, 482966, 913909, 924459, 479304, 493381,
473161, 470364, 913604, 927592, 493178, 920737, 346776, 927491, 899782, 950261, 939586, 487223, 912905, 317521, 932470, 347510, 921398, 924531, 951336, 478465, 480739, 476336, 478970, 891050, 951075,
896256, 919644, 933819, 489171, 486783, 358729, 932464, 474889, 314107, 921679, 476817, 358356, 913483, 492869, 493828, 470704, 921175, 488786, 909351, 480637, 354000, 949772, 950859, 936256, 487444,
485372, 356399, 952513, 901854, 892283, 352174, 485811, 936475, 932247, 327926, 494579, 316181, 952184, 939666, 919385, 489488, 927402, 476003, 900219, 935150, 914735, 490970, 919766, 920844, 477231,
486580, 921362, 907825, 932803, 940511, 937090, 924340, 938326, 317739, 923825, 910512, 349113, 913849, 470357, 930741, 312582, 471818, 493672, 909279, 481209, 313871, 931239, 940598, 344051, 487670,
891504, 913096, 912760, 488750, 922442, 945657, 492181, 347431, 887411, 935222, 944327, 936255, 490714, 897832, 949999, 485377, 934322, 311482, 917892, 951429, 897419, 915663, 911632, 913642, 483934,
470535, 324152, 926155, 949753, 358290, 944981, 909112, 949648, 897334, 480572, 921039, 484968, 325654, 484472, 938499, 311880, 479308, 480636, 895999, 494807, 944205, 474857, 475246, 935489, 488135,
358506, 914779, 931606, 477739, 327414, 488557, 940337, 927082, 313369, 474002, 934932, 951498, 485607, 314991, 337336, 924153, 484262, 341076, 492471, 919111, 940570, 949197, 482064, 484073, 316331,
888200, 474687, 948601, 495672, 472990, 935783, 934718, 311624, 934323, 904489, 470286, 904144, 353102, 490476, 483936, 916233, 922385, 943073, 354569, 333392, 936213, 483652, 924047, 492863, 952385,
942583, 486521, 328000, 494418, 471404, 334901, 932329, 474174, 488746, 317726, 472220, 497022, 331183, 338459, 472509, 943283, 923147, 471310, 483429, 889656, 887464, 352092, 940325, 931973, 337885,
939468, 334850, 493738, 341554, 487858, 925866, 942611, 493412, 472287, 482334, 472912, 494053, 952441, 471475, 492611, 933838, 336820, 476752, 479641, 915060, 928156, 324032, 899542, 346899, 339237,
348712, 322471, 357347, 494426, 478033, 355235, 913634, 495386, 941195, 945326, 902591, 337067, 488687, 905449, 921752, 927786, 926612, 939302, 902651, 901220, 313748, 489701, 471366, 917063, 495185,
476277, 924232, 495968, 358227, 944141, 897335, 915342, 475688, 487187, 950384, 488028, 339433, 900887, 921071, 471265, 941131, 905917, 916163, 937299, 926504, 330989, 928581, 941553, 916042, 934316,
490739, 358769, 930764, 952596, 347582, 921676, 930417, 479325, 910885, 481903, 936212, 311843, 925912, 939090, 948213, 336994, 355259, 473311, 359415, 470137, 496476, 926990, 471420, 473901, 944116,
485217, 479518, 907710, 330001, 474162, 895038, 341841, 929212, 928800, 489585, 490858, 949917, 915601, 471231, 350135, 938156, 474040, 947722, 488152, 486019, 915876, 910941, 910348, 320178, 488353,
937091, 929425, 476164, 489300, 344955, 357447, 951673, 901830, 895592, 938727, 482088, 349774, 490351, 488501, 496030, 470362, 488404, 940009, 941071, 919738, 948206, 927187, 475495, 908151, 895453,
482947, 920561, 333465, 489170, 948446, 945862, 921341, 935487, 497185, 482928, 948631, 941255, 940367, 923753, 943756, 477281, 891237, 901967, 349540, 934878, 926011, 492664, 936280, 470691, 920276,
490246, 472168, 893082, 492503, 906459, 938202, 496620, 890578, 311964, 476131, 333169, 479064, 471977, 938194, 320007, 896724, 326587, 470081, 488211, 913598, 476128, 906318, 899140, 896781, 927446,
939605, 495856, 922568, 920643, 313572, 929409, 478006, 479491, 942413, 350417, 331131, 485452, 470495, 496533, 359210, 312580, 910662, 939035, 342844, 328030, 933869, 952205, 938680, 930743, 948014,
944022, 932616, 323168, 924533, 926293, 929675, 927520, 355832, 942500, 944682, 318682, 333388, 918311, 931186, 330566, 916127, 951178, 949223, 952629, 944519, 890779, 949661, 894454, 312915, 485206,
476679, 902762, 952451, 921272, 929770, 476004, 356527, 948084, 473645, 480608, 943830, 931525, 483406, 910676, 903064, 343169, 333224, 929883, 938978, 952512, 319858, 887971, 476812, 946057, 352166,
915959, 938226, 933769, 470379, 947595, 919413, 472436, 485385, 952590, 491116, 471988, 473354, 887793, 947110, 312922, 495133, 930428, 472406, 497080, 887721, 486216, 908477, 472130, 492473, 351886,
947377, 948998, 485551, 894935, 478610, 934665, 488312, 481669, 489440, 318449, 921800, 923365, 947150, 890302, 470736, 475149, 897210, 949010, 887545, 483405, 470882, 948195, 471202, 482492, 923686,
920224, 896412, 952009, 337999, 942407, 488823, 350146, 890303, 891933, 949517, 332808, 497488, 487534, 922444, 887689, 943636, 918538, 942024, 496535, 913673, 496427, 935096, 949931, 916294, 899656,
496033, 900138, 312271, 477320, 317971, 335524, 932625, 927565, 929444, 952511, 479998, 478869, 940877, 487551, 472690, 338589, 493967, 359646, 325494, 488871, 326242, 895873, 925888, 484955, 481009,
929408, 321945, 896454, 929694, 355774, 337098, 491837, 334446, 493438, 932726, 922723, 312599, 938241, 929771, 472173, 316805, 941401, 925338, 473916, 345735, 902574, 945837, 491796, 342010, 943307,
912582, 333714, 318572, 905222, 887830, 926472, 334871, 926146, 904917, 923516, 343774, 933836, 926315, 470149, 949189, 900505, 477353, 492485, 320434, 488117, 942058, 921003, 356670, 919409, 922976,
925061, 950559, 478197, 473228, 476500, 939103, 912913, 936010, 943213, 482498, 900473, 470881, 485918, 491768, 473413, 899689, 894641, 923800, 493100, 942103, 925067, 937010, 475115, 952450, 936654,
476549, 920848, 912200, 942904, 470795, 947726, 495349, 323685, 477403, 935986, 895170, 489418, 895419, 923612, 325255, 494165, 328336, 494438, 941021, 895513, 894450, 932690, 945188, 896547
